Organism: Triticum turgidum
Source: MapMan bin assignment (PLAZA 5.0)

Genes assigned to this bin (2):
- TRITD4Av1G023970
- TRITD4Bv1G146500

MapMan bin: Protein biosynthesis > organelle machinery > plastidial ribosome > large ribosomal subunit proteome > component psRPL15
Identifier: 17.7.2.1.13
Parent bin: Protein biosynthesis > organelle machinery > plastidial ribosome > large ribosomal subunit proteome
